L-lysine biosynthesis via DAP pathway in Pararhizobium polonicum

Class: Amino-acid biosynthesis. Proteins placed by automatic annotation (unreviewed entries).

Sub-pathway: (S)-tetrahydrodipicolinate from L-aspartate
Step 1 of 4: aspartate kinase (EC 2.7.2.4). Genes: ADU59_28940 (A0A1C7NSQ2)
  L-aspartate + ATP = 4-phospho-L-aspartate + ADP [RHEA:23776]
Step 2 of 4: aspartate-semialdehyde dehydrogenase (EC 1.2.1.11). Genes: asd (ADU59_20525, A0A1C7NX77)
  L-aspartate 4-semialdehyde + phosphate + NADP(+) = 4-phospho-L-aspartate + NADPH + H(+) [RHEA:24284]
Step 3 of 4: 4-hydroxy-tetrahydrodipicolinate synthase (EC 4.3.3.7). Genes: ADU59_10310 (A0A1C7P3R3), dapA (ADU59_06750, A0A1C7P4Z4)
  L-aspartate 4-semialdehyde + pyruvate = (2S,4S)-4-hydroxy-2,3,4,5-tetrahydrodipicolinate + H2O + H(+) [RHEA:34171]
Step 4 of 4: 4-hydroxy-tetrahydrodipicolinate reductase (EC 1.17.1.8). Genes: dapB (ADU59_05210, A0A1C7PBK1)
  (S)-2,3,4,5-tetrahydrodipicolinate + NAD(+) + H2O = (2S,4S)-4-hydroxy-2,3,4,5-tetrahydrodipicolinate + NADH + H(+) [RHEA:35323]
  (S)-2,3,4,5-tetrahydrodipicolinate + NADP(+) + H2O = (2S,4S)-4-hydroxy-2,3,4,5-tetrahydrodipicolinate + NADPH + H(+) [RHEA:35331]

Sub-pathway: LL-2,6-diaminopimelate from (S)-tetrahydrodipicolinate (succinylase route)
Step 1 of 3: 2,3,4,5-tetrahydropyridine-2,6-dicarboxylate N-succinyltransferase (EC 2.3.1.117). Genes: dapD (ADU59_03540, A0A1C7P6K8)
  (S)-2,3,4,5-tetrahydrodipicolinate + succinyl-CoA + H2O = (S)-2-succinylamino-6-oxoheptanedioate + CoA [RHEA:17325]
Step 3 of 3: succinyl-diaminopimelate desuccinylase (EC 3.5.1.18). Genes: dapE (ADU59_03585, A0A1C7P678)
  N-succinyl-(2S,6S)-2,6-diaminopimelate + H2O = (2S,6S)-2,6-diaminopimelate + succinate [RHEA:22608]

Sub-pathway: DL-2,6-diaminopimelate from LL-2,6-diaminopimelate
Step 1 of 1: diaminopimelate epimerase (EC 5.1.1.7). Genes: dapF (ADU59_16525, A0A1C7NZL7)
  (2S,6S)-2,6-diaminopimelate = meso-2,6-diaminopimelate [RHEA:15393]

Sub-pathway: L-lysine from DL-2,6-diaminopimelate
Step 1 of 1: diaminopimelate decarboxylase (EC 4.1.1.20). Genes: lysA (ADU59_12955, A0A1C7P2H9)
  meso-2,6-diaminopimelate + H(+) = L-lysine + CO2 [RHEA:15101]
